A KEGG organism pathway
Organism: Mycoplasmopsis bovirhinis (Prokaryotes > Bacteria > Mycoplasmatota > Mycoplasmopsis)
The steps and any description are KEGG's general ones. This genome's genes are matched to them by orthology.
Only part of this genome's gene assignments is listed here.

Reactions
* Nicotinate D-ribonucleotide <=> Deamino-NAD+. ATP + Nicotinate D-ribonucleotide <=> Diphosphate + Deamino-NAD+ (R03005, EC 2.7.7.18). Catalysed by nicotinate-nucleotide adenylyltransferase: nadD (CO229_00985).
* Deamino-NAD+ => NAD+. ATP + Deamino-NAD+ + Ammonia <=> AMP + Diphosphate + NAD+ (R00189, EC 6.3.1.5). Catalysed by NAD+ synthase: nadE (CO229_02300).
* Nicotinate D-ribonucleoside <=> Nicotinate. Nicotinate D-ribonucleoside + Orthophosphate <=> Nicotinate + alpha-D-Ribose 1-phosphate + H+ (R02295, EC 2.4.2.1). Catalysed by purine-nucleoside phosphorylase: deoD (CO229_01565).
* Nicotinamide D-ribonucleotide <=> NAD+. ATP + Nicotinamide D-ribonucleotide <=> Diphosphate + NAD+ (R00137, EC 2.7.7.18). Catalysed by nicotinate-nucleotide adenylyltransferase: nadD.
* Nicotinamide-beta-riboside <=> Nicotinamide. Nicotinamide-beta-riboside + Orthophosphate <=> Nicotinamide + alpha-D-Ribose 1-phosphate (R02294, EC 2.4.2.1). Catalysed by purine-nucleoside phosphorylase: deoD.

Name of this pathway: Nicotinate and nicotinamide metabolism - Mycoplasmopsis bovirhinis
KEGG pathway mboh00760
Class: Metabolism > Metabolism of cofactors and vitamins
